# Pentose phosphate pathway - Antarcticibacterium flavum
KEGG pathway afla00030
Organism: Antarcticibacterium flavum (Prokaryotes > Bacteria > Bacteroidota > Antarcticibacterium)
Projected from a reference pathway through KEGG orthologs, so not all of it need apply to this organism.
Class: Metabolism > Carbohydrate metabolism

Pentose phosphate pathway, non-oxidative phase, fructose-6P => ribose-5P (module M00007, complete in this genome):
1) D-Fructose 6-phosphate + D-Glyceraldehyde 3-phosphate <=> D-Erythrose 4-phosphate + D-Xylulose 5-phosphate (R01067, EC 2.2.1.1). Catalysed by transketolase: FHG64_14210, FHG64_14215.
2) D-Erythrose 4-phosphate + D-Fructose 6-phosphate <=> Sedoheptulose 7-phosphate + D-Glyceraldehyde 3-phosphate. Sedoheptulose 7-phosphate + D-Glyceraldehyde 3-phosphate <=> D-Erythrose 4-phosphate + D-Fructose 6-phosphate (R08575, EC 2.2.1.2). Catalysed by transaldolase: fsa (FHG64_16260).
3) Sedoheptulose 7-phosphate + D-Glyceraldehyde 3-phosphate <=> D-Ribose 5-phosphate + D-Xylulose 5-phosphate (R01641, EC 2.2.1.1). Catalysed by transketolase: FHG64_14210, FHG64_14215.
4) D-Xylulose 5-phosphate <=> D-Ribulose 5-phosphate. D-Ribulose 5-phosphate <=> D-Xylulose 5-phosphate (R01529, EC 5.1.3.1). Catalysed by ribulose-phosphate 3-epimerase: FHG64_05960, rpe (FHG64_17265).
5) D-Ribulose 5-phosphate <=> D-Ribose 5-phosphate. D-Ribose 5-phosphate <=> D-Ribulose 5-phosphate (R01056, EC 5.3.1.6). Catalysed by ribose 5-phosphate isomerase B: rpiB (FHG64_09585).

Pentose phosphate pathway (Pentose phosphate cycle) (module M00004, partly present):
1) beta-D-Glucose 6-phosphate => D-Glucono-1,5-lactone 6-phosphate. Reaction R02736 or R10907. No gene is listed for this step.
2) D-Glucono-1,5-lactone 6-phosphate => 6-Phospho-D-gluconate. D-Glucono-1,5-lactone 6-phosphate + H2O <=> 6-Phospho-D-gluconate (R02035, EC 3.1.1.31). Catalysed by 6-phosphogluconolactonase: FHG64_00400.
3) 6-Phospho-D-gluconate => D-Ribulose 5-phosphate. 6-Phospho-D-gluconate + NADP+ <=> D-Ribulose 5-phosphate + CO2 + NADPH + H+ (R01528, EC 1.1.1.44). Catalysed by 6-phosphogluconate dehydrogenase: gnd (FHG64_01570). Alternatively: 6-Phospho-D-gluconate + NAD+ <=> D-Ribulose 5-phosphate + CO2 + NADH + H+ (R10221, EC 1.1.1.343). Catalysed by 6-phosphogluconate dehydrogenase: gnd.
4) D-Ribulose 5-phosphate <=> D-Xylulose 5-phosphate. Reaction R01529 (FHG64_05960, rpe), as in step 4 of module M00007.
5) From the product of step 3: D-Ribulose 5-phosphate <=> D-Ribose 5-phosphate. Reaction R01056 (rpiB), as in step 5 of module M00007.
6) D-Ribose 5-phosphate + D-Xylulose 5-phosphate <=> Sedoheptulose 7-phosphate + D-Glyceraldehyde 3-phosphate. Reaction R01641 (FHG64_14210, FHG64_14215), as in step 3 of module M00007.
7) Sedoheptulose 7-phosphate + D-Glyceraldehyde 3-phosphate <=> D-Erythrose 4-phosphate + D-Fructose 6-phosphate. Reaction R08575 (fsa), as in step 2 of module M00007.
8) D-Erythrose 4-phosphate + D-Xylulose 5-phosphate <=> D-Fructose 6-phosphate + D-Glyceraldehyde 3-phosphate. Reaction R01067 (FHG64_14210, FHG64_14215), as in step 1 of module M00007.
9) D-Fructose 6-phosphate <=> alpha-D-Glucose 6-phosphate. alpha-D-Glucose 6-phosphate <=> D-Fructose 6-phosphate (R13199, EC 5.3.1.9). Catalysed by glucose-6-phosphate isomerase: FHG64_08825.
10) alpha-D-Glucose 6-phosphate <=> beta-D-Glucose 6-phosphate (R02739, EC 5.3.1.9). Catalysed by glucose-6-phosphate isomerase: FHG64_08825.

Formaldehyde assimilation, ribulose monophosphate pathway (module M00345, partly present):
1) D-Ribulose 5-phosphate + Formaldehyde <=> D-arabino-Hex-3-ulose 6-phosphate. Reaction R05338. No gene is listed for this step.
2) D-arabino-Hex-3-ulose 6-phosphate <=> D-Fructose 6-phosphate. Reaction R05339. No gene is listed for this step.
3) D-Fructose 6-phosphate => D-Fructose 1,6-bisphosphate. ATP + D-Fructose 6-phosphate <=> ADP + D-Fructose 1,6-bisphosphate (R00756, EC 2.7.1.11). Catalysed by 6-phosphofructokinase 1: pfkA (FHG64_01090), pfkA (FHG64_04495), FHG64_12940; 6-phosphofructokinase 2: FHG64_11625.
4) D-Fructose 1,6-bisphosphate <=> D-Glyceraldehyde 3-phosphate. D-Fructose 1,6-bisphosphate <=> Glycerone phosphate + D-Glyceraldehyde 3-phosphate (R01068, EC 4.1.2.13). Catalysed by fructose-bisphosphate aldolase, class II: fbaA (FHG64_13435); fructose-bisphosphate aldolase, class I: FHG64_12930, FHG64_15690.

Further reactions:
* D-Ribose 5-phosphate <=> 5-Phospho-alpha-D-ribose 1-diphosphate. ATP + D-Ribose 5-phosphate <=> AMP + 5-Phospho-alpha-D-ribose 1-diphosphate (R01049, EC 2.7.6.1). Catalysed by ribose-phosphate pyrophosphokinase: FHG64_08155.
* D-Fructose 1,6-bisphosphate => D-Fructose 6-phosphate. D-Fructose 1,6-bisphosphate + H2O <=> D-Fructose 6-phosphate + Orthophosphate (R00762, EC 3.1.3.11). Catalysed by fructose-1,6-bisphosphatase I: FHG64_08065.
* alpha-D-Glucose 6-phosphate <=> beta-D-Fructose 6-phosphate (R02740, EC 5.3.1.9). Catalysed by glucose-6-phosphate isomerase: FHG64_08825.
* D-Glucono-1,5-lactone => D-Gluconic acid. D-Glucono-1,5-lactone + H2O <=> D-Gluconic acid (R01519, EC 3.1.1.17). Catalysed by gluconolactonase: FHG64_17465.
* alpha-D-Ribose 1-phosphate <=> D-Ribose 5-phosphate (R01057, EC 5.4.2.2). Catalysed by phosphoglucomutase: FHG64_18565.
* 2-Deoxy-D-ribose 5-phosphate <=> D-Glyceraldehyde 3-phosphate. 2-Deoxy-D-ribose 5-phosphate <=> D-Glyceraldehyde 3-phosphate + Acetaldehyde (R01066, EC 4.1.2.4). Catalysed by deoxyribose-phosphate aldolase: deoC (FHG64_00625).

Modules complete in this genome:
* PRPP biosynthesis, ribose-5P => PRPP (M00005)
* Pentose phosphate pathway, non-oxidative phase, fructose-6P => ribose-5P (M00007)
